L-histidine biosynthesis in Nitrosomonas mobilis

Class: Amino-acid biosynthesis. Proteins placed by automatic annotation (unreviewed entries).

Sub-pathway: L-histidine from 5-phospho-alpha-D-ribose 1-diphosphate
Step 1 of 9: ATP phosphoribosyltransferase (EC 2.4.2.17). Genes: hisG (NSMM_400066, A0A1G5SEQ1)
  1-(5-phospho-beta-D-ribosyl)-ATP + diphosphate = 5-phospho-alpha-D-ribose 1-diphosphate + ATP [RHEA:18473]
Step 4 of 9: 1-(5-phosphoribosyl)-5-[(5-phosphoribosylamino)methylideneamino]imidazole-4-carboxamide isomerase (EC 5.3.1.16). Genes: hisA (NSMM_900011, A0A1G5SJ84)
  1-(5-phospho-beta-D-ribosyl)-5-[(5-phospho-beta-D-ribosylamino)methylideneamino]imidazole-4-carboxamide = 5-[(5-phospho-1-deoxy-D-ribulos-1-ylimino)methylamino]-1-(5-phospho-beta-D-ribosyl)imidazole-4-carboxamide [RHEA:15469]
Step 5 of 9: imidazole glycerol-phosphate synthase (EC 4.3.2.10). Genes: hisF (NSMM_900012, A0A1G5SIV6)
  5-[(5-phospho-1-deoxy-D-ribulos-1-ylimino)methylamino]-1-(5-phospho-beta-D-ribosyl)imidazole-4-carboxamide + L-glutamine = D-erythro-1-(imidazol-4-yl)glycerol 3-phosphate + 5-amino-1-(5-phospho-beta-D-ribosyl)imidazole-4-carboxamide + L-glutamate + H(+) [RHEA:24793]
Step 5 of 9: imidazole glycerol-phosphate synthase (EC 4.3.2.10); glutaminase (EC 3.5.1.2). Genes: hisH (NSMM_900010, A0A1G5SKT5)
  5-[(5-phospho-1-deoxy-D-ribulos-1-ylimino)methylamino]-1-(5-phospho-beta-D-ribosyl)imidazole-4-carboxamide + L-glutamine = D-erythro-1-(imidazol-4-yl)glycerol 3-phosphate + 5-amino-1-(5-phospho-beta-D-ribosyl)imidazole-4-carboxamide + L-glutamate + H(+) [RHEA:24793]
  L-glutamine + H2O = L-glutamate + NH4(+) [RHEA:15889]
Step 6 of 9: imidazoleglycerol-phosphate dehydratase (EC 4.2.1.19). Genes: hisB (NSMM_900009, A0A1G5SJT2)
  D-erythro-1-(imidazol-4-yl)glycerol 3-phosphate = 3-(imidazol-4-yl)-2-oxopropyl phosphate + H2O [RHEA:11040]
Step 7 of 9: histidinol-phosphate transaminase (EC 2.6.1.9). Genes: hisC (NSMM_800060, A0A1G5SI25), hisC (NSMM_900008, A0A1G5SLA5)
  L-histidinol phosphate + 2-oxoglutarate = 3-(imidazol-4-yl)-2-oxopropyl phosphate + L-glutamate [RHEA:23744]
Step 9 of 9: histidinol dehydrogenase (EC 1.1.1.23). Genes: hisD (NSMM_400065, A0A1G5SF35)
  L-histidinol + 2 NAD(+) + H2O = L-histidine + 2 NADH + 3 H(+) [RHEA:20641]

Not placed at a step:
Other members. Genes: hisZ (NSMM_90101, A0A1G5SIX2)
